ethylene biosynthesis I (plants)

Organism: Zea mays CML247
Source: MaizeGDB_E2P2_CML247 E2P2 pathway table (computationally predicted pathway/genome database)

Identifier: ETHYL-PWY
Synonyms: ethene biosynthesis from methionine
Pathway class: Ethene Biosynthesis
Evidence in the reference record: experimental
References: PMID 19947911

Summary (from the reference record of this pathway):
General Information: Bacteria, fungi, and plants produce ethylene. In plants, ethylene is an important hormone that regulates plant growth and development. It is well-known as a fruit-ripening hormone and is biologically active in trace amounts. Ethylene also plays a general role as a growth inhibitor in promoting leaf and flower senescence and abscission. In plants, methionine is the only known precursor of ethylene biosynthesis. Ethylene is synthesized from methionine through intermediates S-adenosyl-methionine (SAM) and aminocyclopropane-carboxylate (ACC). Ethylene synthesis can be induced by environmental stress and other plant growth hormones such as auxin. Its production and action can be inhibited by specific ethylene inhibitors such as silver and high concentration of CO2.

Reactions in order:
1. ATP + L-methionine + H2O => S-adenosyl-L-methionine + phosphate + diphosphate (EC 2.5.1.6; S-ADENMETSYN-RXN)
   enzyme: methionine adenosyltransferase, encoded by Zm00023ab134410, Zm00023ab341870, Zm00023ab350540, Zm00023ab365680, Zm00023ab429590
2. S-adenosyl-L-methionine => H+ + S-methyl-5'-thioadenosine + 1-aminocyclopropane-1-carboxylate (EC 4.4.1.14; 4.4.1.14-RXN)
   enzyme: 1-aminocyclopropane-1-carboxylate synthase, encoded by Zm00023ab057880, Zm00023ab075270, Zm00023ab124280, Zm00023ab329280, Zm00023ab389420, Zm00023ab441330
3. H+ + L-ascorbate + 1-aminocyclopropane-1-carboxylate + dioxygen => 2 H2O + ethene + dehydroascorbate + hydrogen cyanide + CO2 (EC 1.14.17.4; ETHYL-RXN)
   enzyme: aminocyclopropanecarboxylate oxidase, encoded by Zm00023ab094090, Zm00023ab094100, Zm00023ab104310, Zm00023ab152950, Zm00023ab157720, Zm00023ab198880, Zm00023ab207050, Zm00023ab232260, Zm00023ab243690, Zm00023ab263880, Zm00023ab285870, Zm00023ab324440, Zm00023ab367100, Zm00023ab367930, Zm00023ab415850, Zm00023ab430420, Zm00023ab430490, Zm00023ab430500, Zm00023ab430570, Zm00023ab444790

Genes (31): Zm00023ab134410, Zm00023ab341870, Zm00023ab350540, Zm00023ab365680, Zm00023ab429590, Zm00023ab057880, Zm00023ab075270, Zm00023ab124280, Zm00023ab329280, Zm00023ab389420, Zm00023ab441330, Zm00023ab094090, Zm00023ab094100, Zm00023ab104310, Zm00023ab152950, Zm00023ab157720, Zm00023ab198880, Zm00023ab207050, Zm00023ab232260, Zm00023ab243690, Zm00023ab263880, Zm00023ab285870, Zm00023ab324440, Zm00023ab367100, Zm00023ab367930, Zm00023ab415850, Zm00023ab430420, Zm00023ab430490, Zm00023ab430500, Zm00023ab430570, Zm00023ab444790
